N(7)-methylguanine-tRNA biosynthesis in Edaphobacillus lindanitolerans

Class: tRNA modification. Proteins placed by automatic annotation (unreviewed entries).

Member: tRNA (guanine(46)-N(7))-methyltransferase (EC 2.1.1.33). Genes: trmB (SAMN05428946_1833, A0A1U7PKM2)
  guanosine(46) in tRNA + S-adenosyl-L-methionine = N(7)-methylguanosine(46) in tRNA + S-adenosyl-L-homocysteine [RHEA:42708]
